UMP biosynthesis via de novo pathway in Marisediminicola antarctica

Class: Pyrimidine metabolism. Proteins placed by automatic annotation (unreviewed entries).

Sub-pathway: (S)-dihydroorotate from bicarbonate
Step 1 of 3: carbamoyl-phosphate synthase (glutamine-hydrolyzing) (EC 6.3.5.5); glutaminase (EC 3.5.1.2). Genes: carA (BHD05_10435, A0A7L5ARY3)
  hydrogencarbonate + L-glutamine + 2 ATP + H2O = carbamoyl phosphate + L-glutamate + 2 ADP + phosphate + 2 H(+) [RHEA:18633]
  L-glutamine + H2O = L-glutamate + NH4(+) [RHEA:15889]
Step 1 of 3: carbamoyl-phosphate synthase (glutamine-hydrolyzing) (EC 6.3.5.5); carbamoyl-phosphate synthase (ammonia) (EC 6.3.4.16). Genes: carB (BHD05_10440, A0A7L5AI61)
  hydrogencarbonate + L-glutamine + 2 ATP + H2O = carbamoyl phosphate + L-glutamate + 2 ADP + phosphate + 2 H(+) [RHEA:18633]
  hydrogencarbonate + NH4(+) + 2 ATP = carbamoyl phosphate + 2 ADP + phosphate + 2 H(+) [RHEA:18029]
Step 2 of 3: aspartate carbamoyltransferase (EC 2.1.3.2). Genes: pyrB (BHD05_10420, A0A7L5AKU6)
  carbamoyl phosphate + L-aspartate = N-carbamoyl-L-aspartate + phosphate + H(+) [RHEA:20013]
Step 3 of 3: dihydroorotase (EC 3.5.2.3). Genes: pyrC (BHD05_10425, A0A7L5AJN0)
  (S)-dihydroorotate + H2O = N-carbamoyl-L-aspartate + H(+) [RHEA:24296]

Sub-pathway: orotate from (S)-dihydroorotate (quinone route)
Step 1 of 1: dihydroorotate dehydrogenase (quinone) (EC 1.3.5.2). Genes: pyrD (BHD05_11520, A0A7L5AHX5)
  (S)-dihydroorotate + a quinone = orotate + a quinol [RHEA:30187]

Sub-pathway: UMP from orotate
Step 1 of 2: orotate phosphoribosyltransferase (EC 2.4.2.10). Genes: pyrE (BHD05_02855, A0A7L5ANR7)
  orotidine 5'-phosphate + diphosphate = orotate + 5-phospho-alpha-D-ribose 1-diphosphate [RHEA:10380]
Step 2 of 2: orotidine-5'-phosphate decarboxylase (EC 4.1.1.23). Genes: BHD05_10445 (A0A7L5AHF4)
  orotidine 5'-phosphate + H(+) = UMP + CO2 [RHEA:11596]
